(S)-allantoin degradation in Streptomyces pristinaespiralis ATCC 25486

Class: Nitrogen metabolism. Proteins placed by automatic annotation (unreviewed entries).

Sub-pathway: (S)-ureidoglycolate from allantoate (aminidohydrolase route)
Step 1 of 1: allantoicase (EC 3.5.3.4). Genes: alc (SSDG_03657, B5HEX0)
  allantoate + H2O = (S)-ureidoglycolate + urea [RHEA:11016]
